Organism: Triticum aestivum
Source: MapMan bin assignment (PLAZA 5.0)

Genes assigned to this bin (3):
- LOC123085613 (malonyl CoA-acyl carrier protein transacylase)
- LOC123092416 (malonyl CoA-acyl carrier protein transacylase)
- LOC123097741 (malonyl CoA-acyl carrier protein transacylase)

MapMan bin: Lipid metabolism > fatty acid biosynthesis > mitochondrial fatty acid synthase (mtFAS) system > malonyl-CoA:ACP transacylase (MCAT)
Identifier: 5.1.5.4
Parent bin: Lipid metabolism > fatty acid biosynthesis > mitochondrial fatty acid synthase (mtFAS) system
